# Protein homeostasis > proteolysis > metallopeptidase activities > FtsH endopeptidase activities > FtsH mitochondrial protease complexes > FtsH3/10 matrix-AAA protease heterodimers > component Fts3/10

Organism: Tarenaya hassleriana
Source: MapMan bin assignment (PLAZA 5.0)

Genes assigned to this bin (2):
- THA.LOC104815783
- THA.LOC104800676

Identifier: 19.4.5.8.1.2.1
Parent bin: Protein homeostasis > proteolysis > metallopeptidase activities > FtsH endopeptidase activities > FtsH mitochondrial protease complexes > FtsH3/10 matrix-AAA protease heterodimers
